Glycine, serine, alanine, and threonine metabolism in Subdoligranulum sp 4 3 54A2FAA
Subsystem of AGORA2 Subdoligranulum sp 4 3 54A2FAA, a genome-scale metabolic model of Subdoligranulum sp 4 3 54A2FAA, version 2.01. It holds 11 reactions and 14 genes.

1. aspartate kinase, irreversible (ASPKi)
   L-aspartate + ATP → 4-Phospho-L-aspartate + ADP  (cytosol)
   Genes: HMPREF1032_RS03785

2. aspartate-semialdehyde dehydrogenase (ASAD), EC 1.2.1.11
   L-Aspartate 4-semialdehyde + NADP+ + phosphate ⇌ 4-Phospho-L-aspartate + H+ + NADPH  (cytosol)
   Genes: HMPREF1032_RS18175
   MetaNetX MNXR832

3. Choline sulfate sulfohydrolase (CHOLSH), EC 3.1.6.6
   Choline sulfate + H2O → Choline + H+ + sulfate  (cytosol)
   Genes: HMPREF1032_RS20665 or HMPREF1032_RS15930
   MetaNetX MNXR1156

4. Glycine Hydroxymethyltransferase, Reversible (GHMT2r), EC 2.1.2.1
   L-serine + 5,6,7,8-Tetrahydrofolate ⇌ Glycine + H2O + 5,10-Methylenetetrahydrofolate  (cytosol)
   Genes: HMPREF1032_RS02085
   Rhea 15484; KEGG R00945; MetaNetX MNXR100142

5. homoserine dehydrogenase (NADH) (HSDx), EC 1.1.1.3
   L-homoserine + NAD+ ⇌ L-Aspartate 4-semialdehyde + H+ + NADH  (cytosol)
   Genes: HMPREF1032_RS03775
   MetaNetX MNXR3044

6. homoserine dehydrogenase (NADPH) (HSDy), EC 1.1.1.3
   L-homoserine + NADP+ ⇌ L-Aspartate 4-semialdehyde + H+ + NADPH  (cytosol)
   Genes: HMPREF1032_RS03775
   MetaNetX MNXR3045

7. homoserine kinase (HSK), EC 2.7.1.39
   ATP + L-homoserine → ADP + H+ + O-phosphonato-L-homoserine(2-)  (cytosol)
   Genes: HMPREF1032_RS03780
   Rhea 13988; KEGG R01771; MetaNetX MNXR100737

8. Threonine Synthase (THRS), EC 4.2.3.1
   H2O + O-phosphonato-L-homoserine(2-) → phosphate + L-threonine  (cytosol)
   Genes: HMPREF1032_RS18975
   KEGG R01466; MetaNetX MNXR104846

9. L-Threonine Deaminase (THRD_L), EC 4.3.1.19
   L-threonine → 2-Oxobutanoate + Ammonium  (cytosol)
   Genes: HMPREF1032_RS18465
   KEGG R00996; MetaNetX MNXR104714

10. 3-Phospho-D-glycerateNAD+ 2-oxidoreductase (PGCDr), EC 1.1.1.95
   3-Phospho-D-glycerate + NAD+ ⇌ 3-phosphonatooxypyruvate(3-) + H+ + NADH  (cytosol)
   Genes: HMPREF1032_RS20270 or HMPREF1032_RS14305 or HMPREF1032_RS02710 or HMPREF1032_RS00295
   MetaNetX MNXR4184

11. Phosphoserine Transaminase (PSERT), EC 2.6.1.52
   3-phosphonatooxypyruvate(3-) + L-glutamate → 2-Oxoglutarate + O-Phospho-L-serine  (cytosol)
   Genes: HMPREF1032_RS02715
   Rhea 14332; KEGG R04173; MetaNetX MNXR103225